A KEGG organism pathway
Organism: Roseateles sp. DAIF2 (Prokaryotes > Bacteria > Betaproteobacteria > Roseateles)
The steps and any description are KEGG's general ones. This genome's genes are matched to them by orthology.

[Reactions]
L-Selenocysteine => L-Alanine + Hydrogen selenide. L-Selenocysteine + Reduced acceptor <=> Hydrogen selenide + L-Alanine + Acceptor (R03599, EC 4.4.1.16). Catalysed by cysteine desulfurase / selenocysteine lyase: G8A07_13820.
Hydrogen selenide => Selenophosphoric acid. ATP + Hydrogen selenide + H2O <=> AMP + Selenophosphoric acid + Orthophosphate (R03595, EC 2.7.9.3). Catalysed by selenide, water dikinase: selD (G8A07_13470).
L-Seryl-tRNA(Sec) + Selenophosphoric acid => L-Selenocysteinyl-tRNA(Sec). L-Seryl-tRNA(Sec) + Selenophosphoric acid <=> L-Selenocysteinyl-tRNA(Sec) + Orthophosphate (R08219, EC 2.9.1.1). Catalysed by L-seryl-tRNA(Ser) seleniumtransferase: G8A07_18940.
Selenate => Adenylyl selenate. ATP + Selenate <=> Diphosphate + Adenylyl selenate (R04929, EC 2.7.7.4). Catalysed by sulfate adenylyltransferase subunit 1: G8A07_07660; sulfate adenylyltransferase subunit 2: cysD (G8A07_07665).
Se-Methyl-L-selenocysteine => Methaneselenol. Se-Methyl-L-selenocysteine + H2O <=> Pyruvate + Ammonia + Methaneselenol (R09366, EC 4.4.1.1). Catalysed by cystathionine gamma-lyase: G8A07_04355.
L-Selenocystathionine => Selenohomocysteine. L-Selenocystathionine + H2O <=> Selenohomocysteine + Ammonia + Pyruvate (R04941, EC 4.4.1.13). Catalysed by cysteine-S-conjugate beta-lyase: G8A07_10140.
Selenohomocysteine => L-Selenomethionine. Selenohomocysteine + 5-Methyltetrahydropteroyltri-L-glutamate <=> L-Selenomethionine + Tetrahydropteroyltri-L-glutamate (R09365, EC 2.1.1.13, 2.1.1.14). Catalysed by 5-methyltetrahydrofolate--homocysteine methyltransferase: metH (G8A07_02720), G8A07_02700; 5-methyltetrahydropteroyltriglutamate--homocysteine methyltransferase: G8A07_14300.
L-Selenomethionine => Methaneselenol. L-Selenomethionine + H2O <=> Methaneselenol + Ammonia + 2-Oxobutanoate (R04770, EC 4.4.1.1). Catalysed by cystathionine gamma-lyase: G8A07_04355.
L-Selenomethionine => Selenomethionyl-tRNA(Met). ATP + L-Selenomethionine + tRNA(Met) <=> AMP + Diphosphate + Selenomethionyl-tRNA(Met) (R04773, EC 6.1.1.10). Catalysed by methionyl-tRNA synthetase: metG (G8A07_09690).
Selenite => Hydrogen selenide. Hydrogen selenide + 3 NADP+ + 3 H2O <=> Selenite + 3 NADPH + 5 H+ (R03596, EC 1.8.1.9). Catalysed by thioredoxin reductase (NADPH): G8A07_02970, G8A07_07645, trxB (G8A07_11155).
Methylselenic acid => Methaneselenol. 2 NADPH + 2 H+ + Methylselenic acid <=> 2 NADP+ + 2 H2O + Methaneselenol (R09372, EC 1.8.1.9). Catalysed by thioredoxin reductase (NADPH): G8A07_02970, G8A07_07645, trxB.

Name of this pathway: Selenocompound metabolism - Roseateles sp. DAIF2
KEGG pathway kia00450
Class: Metabolism > Metabolism of other amino acids
